Organism: Ananas comosus
Source: MapMan bin assignment (PLAZA 5.0)

Sensing and signalling (12):
Aco003981, Aco009490, Aco012593, Aco013555, Aco018991, Aco024148, Aco031813, LOC109708079, LOC109709092, LOC109711784, LOC109722509, LOC109723216

MapMan bin: External stimuli response > gravity
Identifier: 26.3
Parent bin: External stimuli response
Child terms with annotated genes: External stimuli response > gravity > sensing and signalling (12)
